L-histidine biosynthesis in Pedobacter chinensis

Class: Amino-acid biosynthesis. Proteins placed by automatic annotation (unreviewed entries).

Sub-pathway: L-histidine from 5-phospho-alpha-D-ribose 1-diphosphate
Step 1 of 9: ATP phosphoribosyltransferase (EC 2.4.2.17). Genes: hisG (DU508_13520, A0A369PWH8)
  1-(5-phospho-beta-D-ribosyl)-ATP + diphosphate = 5-phospho-alpha-D-ribose 1-diphosphate + ATP [RHEA:18473]
Step 3 of 9: phosphoribosyl-AMP cyclohydrolase (EC 3.5.4.19); phosphoribosyl-ATP diphosphatase (EC 3.6.1.31). Genes: hisI (DU508_13480, A0A369PVH5)
  1-(5-phospho-beta-D-ribosyl)-5'-AMP + H2O = 1-(5-phospho-beta-D-ribosyl)-5-[(5-phospho-beta-D-ribosylamino)methylideneamino]imidazole-4-carboxamide [RHEA:20049]
  1-(5-phospho-beta-D-ribosyl)-ATP + H2O = 1-(5-phospho-beta-D-ribosyl)-5'-AMP + diphosphate + H(+) [RHEA:22828]
Step 4 of 9: 1-(5-phosphoribosyl)-5-[(5-phosphoribosylamino)methylideneamino]imidazole-4-carboxamide isomerase (EC 5.3.1.16). Genes: hisA (DU508_13490, A0A369PZG7)
  1-(5-phospho-beta-D-ribosyl)-5-[(5-phospho-beta-D-ribosylamino)methylideneamino]imidazole-4-carboxamide = 5-[(5-phospho-1-deoxy-D-ribulos-1-ylimino)methylamino]-1-(5-phospho-beta-D-ribosyl)imidazole-4-carboxamide [RHEA:15469]
Step 5 of 9: imidazole glycerol-phosphate synthase (EC 4.3.2.10). Genes: hisF (DU508_13485, A0A369PVQ4)
  5-[(5-phospho-1-deoxy-D-ribulos-1-ylimino)methylamino]-1-(5-phospho-beta-D-ribosyl)imidazole-4-carboxamide + L-glutamine = D-erythro-1-(imidazol-4-yl)glycerol 3-phosphate + 5-amino-1-(5-phospho-beta-D-ribosyl)imidazole-4-carboxamide + L-glutamate + H(+) [RHEA:24793]
Step 5 of 9: imidazole glycerol-phosphate synthase (EC 4.3.2.10); glutaminase (EC 3.5.1.2). Genes: hisH (DU508_13495, A0A369Q0R1)
  5-[(5-phospho-1-deoxy-D-ribulos-1-ylimino)methylamino]-1-(5-phospho-beta-D-ribosyl)imidazole-4-carboxamide + L-glutamine = D-erythro-1-(imidazol-4-yl)glycerol 3-phosphate + 5-amino-1-(5-phospho-beta-D-ribosyl)imidazole-4-carboxamide + L-glutamate + H(+) [RHEA:24793]
  L-glutamine + H2O = L-glutamate + NH4(+) [RHEA:15889]
Step 6 of 9: imidazoleglycerol-phosphate dehydratase (EC 4.2.1.19); histidinol-phosphatase (EC 3.1.3.15). Genes: hisB (DU508_13505, A0A369PVM8)
  D-erythro-1-(imidazol-4-yl)glycerol 3-phosphate = 3-(imidazol-4-yl)-2-oxopropyl phosphate + H2O [RHEA:11040]
  L-histidinol phosphate + H2O = L-histidinol + phosphate [RHEA:14465]
Step 7 of 9: histidinol-phosphate transaminase (EC 2.6.1.9). Genes: hisC (DU508_13510, A0A369Q2P5)
  L-histidinol phosphate + 2-oxoglutarate = 3-(imidazol-4-yl)-2-oxopropyl phosphate + L-glutamate [RHEA:23744]
Step 9 of 9: histidinol dehydrogenase (EC 1.1.1.23). Genes: hisD (DU508_13515, A0A369Q0Y1)
  L-histidinol + 2 NAD(+) + H2O = L-histidine + 2 NADH + 3 H(+) [RHEA:20641]
